GDP-alpha-D-mannose biosynthesis in Galbula dea

Class: Nucleotide-sugar biosynthesis. Proteins placed by automatic annotation (unreviewed entries).

Sub-pathway: alpha-D-mannose 1-phosphate from D-fructose 6-phosphate
Step 1 of 2: mannose-6-phosphate isomerase (EC 5.3.1.8). Genes: Mpi (GALDEA_R06669, A0A7K9SSP4)
  D-mannose 6-phosphate = D-fructose 6-phosphate [RHEA:12356]
Step 2 of 2: phosphomannomutase (EC 5.4.2.8). Genes: Pmm2 (GALDEA_R06172, A0A7K9SSE6), Pmm1 (GALDEA_R02330, A0A7K9T636)
  alpha-D-mannose 1-phosphate = D-mannose 6-phosphate [RHEA:11140]

Not placed at a step:
Other members. Genes: Gmppba (GALDEA_R05002, A0A7K9THN1)
